Pathway: Peroxisome - Enterococcus hirae
KEGG pathway ehr04146
Organism: Enterococcus hirae (Prokaryotes > Bacteria > Bacilli > Enterococcus)
Projected from a reference pathway through KEGG orthologs, so not all of it need apply to this organism.
Class: Cellular Processes > Transport and catabolism

Genes
EHR_03655: mevalonate kinase [K00869; EC 2.7.1.36]
EHR_00025: superoxide dismutase, Mn [K04564; EC 1.15.1.1]
